Minicystis-rosea (paromita98/RECONSTRUCTION-OF-GENOME-SCALE-METABOLIC-MODEL): neurosporene biosynthesis
Organism: Minicystis rosea
3 reactions.

reaction | equation | compartment | EC | gene rule | PMID
rxn01489_c0: Geranylgeranyl-diphosphate:geranylgeranyl-diphosphate geranylgeranyltransferase | 2 Geranylgeranyl diphosphate => H+ + PPi + Prephytoene diphosphate | cytosol | 2.5.1.32 | - | -
rxn02945_c0: prephytoene diphosphate:geranylgeranyl-diphosphate geranylgeranyltransferase | Prephytoene diphosphate => H+ + PPi + 15-cis-Phytoene | cytosol | 2.5.1.32 | - | -
rxn05031_c0: prephytoene diphosphate:geranylgeranyl-diphosphate geranylgeranyltransferase | Prephytoene diphosphate => H+ + PPi + Phytoene | cytosol | 2.5.1.32 | - | -